Organism: Lactuca sativa
Source: MapMan bin assignment (PLAZA 5.0)

Genes assigned to this bin (1):
- Lsat_1_v5_gn_7_28060

MapMan bin: Cell cycle organisation > mitosis and meiosis > metaphase to anaphase transition > Anaphase-Promoting Complex/Cyclosome (APC/C)-dependent ubiquitination > APC/C E3 ubiquitin protein ligase complex > arc lamp subcomplex > component APC3
Identifier: 13.3.3.1.1.2.1
Parent bin: Cell cycle organisation > mitosis and meiosis > metaphase to anaphase transition > Anaphase-Promoting Complex/Cyclosome (APC/C)-dependent ubiquitination > APC/C E3 ubiquitin protein ligase complex > arc lamp subcomplex
